Clusters of the STRING functional association network
Organism: Callithrix jacchus

Mixed, incl. SDK interactions, and CRT-like, chloroquine-resistance transporter-like: BICC1, SDK1, SLC35F1, APOLD1, ZNF516
Mixed, incl. UDP-glucuronic acid transmembrane transport: SMIM9, TMEM210, C1orf141, CTXND2, SMIM8
Mostly uncharacterized, incl. SCAN domain, and Myotome development: ANO2, ZFP69B, GALNTL6, ZDHHC23, DMRT2, AKR1E2, EPS8L1, LASP1, FRG1, NKAPL, HS6ST3, CIR1, SORCS1, OR4C12, ZFP69, ENSCJAP00000071673
Mixed, incl. Heparan sulfate 6-O-sulfotransferase activity, and Nebulin repeat: ANO2, GALNTL6, AKR1E2, LASP1, HS6ST3
Mixed, incl. Myotome development, and Phosphotyrosine-binding domain: DMRT2, EPS8L1, FRG1, NKAPL, CIR1, ENSCJAP00000071673
Mostly uncharacterized, incl. Spectrin-binding region of Ca2+-Calmodulin, and TMPIT-like protein: TMEM201, TRIM43, FAM83G, WDR47, SPINK8, CCNDBP1, MEMO1, MAP7D3, TSKS, GIPC1, TMEM115, CAMSAP2, SRPX, SP2, F7IND5_CALJA, PPAPDC3, CAMSAP3, CDR2, TRIM46, RPAIN, MCRIP2, MCRIP2-2, USP43, TMEM120A, ADAMTS14, TMEM120B, PRR16, PRR12, NIBAN2, TMTC3, CCDC80, ARAP2, OSBP2, ZNF136, LBX2, ENSCJAP00000056045, KBTBD4, TMEM101, MSANTD2, MAP7D2, C16orf45, CPXM2, ENSCJAP00000068210, MPZL2, LOC100395533, ENSCJAP00000071722, QSER1, ENSCJAP00000072242, PANX3, ATE1, ZNF334, BCLAF3
Mostly uncharacterized, incl. Spectrin-binding region of Ca2+-Calmodulin, and Domain of unknown function DUF4174: TMEM201, TRIM43, FAM83G, WDR47, SPINK8, MEMO1, MAP7D3, GIPC1, CAMSAP2, SRPX, F7IND5_CALJA, CAMSAP3, TRIM46, USP43, ADAMTS14, CCDC80, ARAP2, LBX2, KBTBD4, MSANTD2, MAP7D2, C16orf45, CPXM2, ENSCJAP00000068210, MPZL2, LOC100395533, ENSCJAP00000072242, PANX3, BCLAF3
Mixed, incl. Spectrin-binding region of Ca2+-Calmodulin, and MAP7 (E-MAP-115) family: TMEM201, TRIM43, WDR47, SPINK8, MEMO1, MAP7D3, GIPC1, CAMSAP2, F7IND5_CALJA, CAMSAP3, TRIM46, USP43, ADAMTS14, ARAP2, MAP7D2, C16orf45, CPXM2, ENSCJAP00000072242
Mixed, incl. Spectrin-binding region of Ca2+-Calmodulin, and MEMO1 family: WDR47, SPINK8, MEMO1, GIPC1, CAMSAP2, F7IND5_CALJA, CAMSAP3, USP43, ADAMTS14, ARAP2, ENSCJAP00000072242
Spectrin-binding region of Ca2+-Calmodulin, and MEMO1 family: WDR47, MEMO1, GIPC1, CAMSAP2, CAMSAP3, ENSCJAP00000072242
Mixed, incl. ARAP, RhoGAP domain, and Actin interacting protein 3: SPINK8, F7IND5_CALJA, USP43, ADAMTS14, ARAP2
Mixed, incl. mRNA 3-end processing, and FGFR2 alternative splicing: SRSF9, YBX1, F7IGR8_CALJA, HNRNPR, SYNCRIP, HNRNPA0, ILF3, HNRNPA2B1, F7ISW2_CALJA, HNRNPF, F7IC37_CALJA, SRSF4, ILF2, HNRNPM, HNRNPAB, SRSF2, SRSF1, TRA2B, SRSF5, HNRNPD, SRPK1, U2AF1, SRSF3, HNRNPU, U2AF2, SRSF11, LOC100397351, HNRNPH3, SRSF10, LOC100410389, HNRNPL, PTBP1, HNRNPUL1, F6T8A3_CALJA, HNRNPK, F7H8B6_CALJA, SRSF7, F7HVQ5_CALJA, ENSCJAP00000053202, LOC100396680, SRSF6, ENSCJAP00000061673, LOC103793901, ENSCJAP00000063394, ZNF207, HNRNPH1, ENSCJAP00000068952, PCBP1, ENSCJAP00000072318, ENSCJAP00000072319, ENSCJAP00000072485, ENSCJAP00000073648, ENSCJAP00000074502, ENSCJAP00000075011, SRSF8, U2AF1L4, LOC100398964, ENSCJAP00000076387
Mixed, incl. MAP7 (E-MAP-115) family, and Regulation of dense core granule transport: TMEM201, TRIM43, MAP7D3, TRIM46, MAP7D2, C16orf45, CPXM2
Mixed, incl. Domain of unknown function DUF4174, and Regulation of convergent extension involved in gastrulation: FAM83G, SRPX, CCDC80, LBX2, KBTBD4, MSANTD2, ENSCJAP00000068210, MPZL2, LOC100395533, PANX3, BCLAF3
Mixed, incl. Innexin, and Myb/SANT-like DNA-binding domain: CCDC80, KBTBD4, MSANTD2, ENSCJAP00000068210, PANX3
Mixed, incl. Regulation of convergent extension involved in gastrulation, and THRAP3/BCLAF1 family: FAM83G, LBX2, MPZL2, LOC100395533, BCLAF3
Mixed, incl. mRNA 3-end processing, and Viral nucleoprotein: SRSF9, YBX1, HNRNPR, SYNCRIP, HNRNPA0, ILF3, HNRNPA2B1, F7ISW2_CALJA, HNRNPF, F7IC37_CALJA, SRSF4, ILF2, HNRNPM, HNRNPAB, SRSF2, SRSF1, TRA2B, SRSF5, HNRNPD, SRPK1, U2AF1, SRSF3, HNRNPU, U2AF2, SRSF11, LOC100397351, HNRNPH3, SRSF10, HNRNPL, PTBP1, HNRNPUL1, HNRNPK, F7H8B6_CALJA, SRSF7, F7HVQ5_CALJA, ENSCJAP00000053202, LOC100396680, SRSF6, ENSCJAP00000061673, LOC103793901, ENSCJAP00000063394, ZNF207, HNRNPH1, ENSCJAP00000068952, PCBP1, ENSCJAP00000072318, ENSCJAP00000072319, ENSCJAP00000072485, ENSCJAP00000074502, SRSF8, U2AF1L4, LOC100398964, ENSCJAP00000076387
Mostly uncharacterized, incl. TMPIT-like protein, and Domain of unknown function DUF4211: CCNDBP1, TSKS, TMEM115, SP2, PPAPDC3, CDR2, RPAIN, MCRIP2, MCRIP2-2, TMEM120A, TMEM120B, PRR16, PRR12, NIBAN2, TMTC3, OSBP2, ZNF136, ENSCJAP00000056045, TMEM101, ENSCJAP00000071722, QSER1, ATE1, ZNF334
Mixed, incl. Domain of unknown function DUF4211, and Protein arginylation: CCNDBP1, TSKS, RPAIN, MCRIP2, MCRIP2-2, PRR16, PRR12, TMTC3, OSBP2, ZNF136, ENSCJAP00000056045, QSER1, ATE1, ZNF334
Mixed, incl. Protein arginylation, and FAM195 family: MCRIP2-2, TMTC3, OSBP2, QSER1, ATE1
Mixed, incl. Viral nucleoprotein, and FGFR2 alternative splicing: YBX1, HNRNPR, SYNCRIP, HNRNPA0, ILF3, HNRNPA2B1, HNRNPF, ILF2, HNRNPM, HNRNPAB, HNRNPD, HNRNPU, LOC100397351, HNRNPH3, HNRNPL, PTBP1, HNRNPUL1, HNRNPK, F7H8B6_CALJA, F7HVQ5_CALJA, LOC100396680, ENSCJAP00000063394, ZNF207, HNRNPH1, ENSCJAP00000068952, PCBP1, ENSCJAP00000072485
Mixed, incl. Mapk-regulated corepressor-interacting protein, and Cytochrome P450 - arranged by substrate type: CCNDBP1, RPAIN, MCRIP2, ENSCJAP00000056045, ZNF334
TMPIT-like protein, and Niban-like: TMEM115, TMEM120A, TMEM120B, NIBAN2, TMEM101
Mixed, incl. Viral nucleoprotein, and Zinc finger, CHHC-type: HNRNPR, SYNCRIP, HNRNPA0, ILF3, HNRNPA2B1, HNRNPF, ILF2, HNRNPAB, HNRNPD, HNRNPU, LOC100397351, HNRNPH3, HNRNPL, PTBP1, HNRNPK, F7HVQ5_CALJA, LOC100396680, ENSCJAP00000063394, HNRNPH1, PCBP1, ENSCJAP00000072485
Mostly uncharacterized, incl. Exonuclease domain in DNA-polymerase alpha and epsilon chain, ribonuclease T and other exonucleases, and Zinc finger protein: ZNF584, TMEM150B, EXO5, SCAF1, SRCIN1, DDX25, ARHGAP32, OR5L1, REXO5, ERI2, SPECC1L, ZNF282, ZNF746, ZNF777, ZNF792, ERI1, PRSS57, MIF4GD, DDX19B, SH2D3A, EMILIN3, WFIKKN2, PCNX4, BAHD1, SPECC1, C7orf33, PKNOX2, REXO1, ERFL, REXO2, CTIF, ZNF628, ENSCJAP00000054037, ZNF341, SLBP, LRRC61, ZNF212, UBALD1, SH2D3C, SCAMP5, FIBCD1, ENSCJAP00000069553, ENSCJAP00000070458, CCDC86, RNF225, HYLS1, LOC100397211, PHRF1, LOC100406862, ENSCJAP00000075766, ENSCJAP00000076767, ZBED6CL, ZNF473, ERF, ENSCJAP00000077473, ENSCJAP00000078580
Mixed, incl. Exonuclease domain in DNA-polymerase alpha and epsilon chain, ribonuclease T and other exonucleases, and Zinc finger protein: EXO5, SCAF1, SRCIN1, DDX25, ARHGAP32, OR5L1, REXO5, ERI2, SPECC1L, ZNF282, ZNF746, ZNF777, ZNF792, ERI1, PRSS57, MIF4GD, DDX19B, SH2D3A, EMILIN3, WFIKKN2, PCNX4, BAHD1, SPECC1, PKNOX2, REXO1, ERFL, REXO2, CTIF, ENSCJAP00000054037, SLBP, ZNF212, SH2D3C, FIBCD1, ENSCJAP00000069553, ENSCJAP00000070458, CCDC86, HYLS1, LOC100397211, PHRF1, LOC100406862, ENSCJAP00000075766, ENSCJAP00000076767, ZNF473, ERF, ENSCJAP00000077473, ENSCJAP00000078580
Mixed, incl. Zinc finger protein , and Exonuclease domain in DNA-polymerase alpha and epsilon chain, ribonuclease T and other exonucleases: EXO5, SCAF1, SRCIN1, ARHGAP32, REXO5, SPECC1L, ZNF282, ZNF746, ZNF777, PRSS57, SH2D3A, EMILIN3, WFIKKN2, BAHD1, SPECC1, REXO1, ERFL, REXO2, ENSCJAP00000054037, ZNF212, SH2D3C, FIBCD1, ENSCJAP00000070458, CCDC86, LOC100397211, PHRF1, ENSCJAP00000075766, ENSCJAP00000076767, ERF, ENSCJAP00000077473, ENSCJAP00000078580
Mixed, incl. Zinc finger protein , and ElonginA binding-protein 1: EXO5, SCAF1, REXO5, ZNF282, ZNF746, ZNF777, EMILIN3, BAHD1, REXO1, ERFL, REXO2, ENSCJAP00000054037, ZNF212, ENSCJAP00000070458, LOC100397211, ENSCJAP00000075766, ENSCJAP00000076767, ERF, ENSCJAP00000077473
Mixed, incl. ElonginA binding-protein 1, and RNA polymerase II C-terminal domain binding: SCAF1, REXO5, REXO1, ERFL, REXO2, ENSCJAP00000054037, ENSCJAP00000070458, LOC100397211, ENSCJAP00000076767, ERF, ENSCJAP00000077473
RNA exonuclease 1-like, exonuclease domain, and ElonginA binding-protein 1: REXO5, REXO1, REXO2, ENSCJAP00000070458, LOC100397211
RNA polymerase II C-terminal domain binding, and ElonginA binding-protein 1: SCAF1, ERFL, ENSCJAP00000076767, ERF, ENSCJAP00000077473
Mixed, incl. Viral nucleoprotein, and HnRNP-L/PTB: HNRNPR, SYNCRIP, HNRNPA0, HNRNPA2B1, HNRNPF, HNRNPAB, HNRNPD, HNRNPU, LOC100397351, HNRNPH3, HNRNPL, PTBP1, HNRNPK, F7HVQ5_CALJA, PCBP1, ENSCJAP00000072485
Zinc finger protein: ZNF282, ZNF746, ZNF777, BAHD1, ZNF212
Mixed, incl. SHEP1/BCAR3/NSP1, SH2 domain, and UNC-6/NTR/C345C module: SRCIN1, ARHGAP32, SPECC1L, PRSS57, SH2D3A, WFIKKN2, SPECC1, SH2D3C, FIBCD1, CCDC86, PHRF1, ENSCJAP00000078580
SHEP1/BCAR3/NSP1, SH2 domain, and Filamentous actin: PRSS57, SH2D3A, SPECC1, SH2D3C, CCDC86
Mixed, incl. Actin interacting protein 3, and PX domain: SRCIN1, ARHGAP32, SPECC1L, PHRF1, ENSCJAP00000078580
Viral nucleoprotein, and Zinc finger, CHHC-type: HNRNPR, SYNCRIP, HNRNPA2B1, HNRNPF, HNRNPD, HNRNPU, HNRNPL, HNRNPK, F7HVQ5_CALJA, ENSCJAP00000072485
Mixed, incl. Histone pre-mRNA stem-loop binding, and Translation activator activity: DDX25, OR5L1, ERI2, ZNF792, ERI1, MIF4GD, DDX19B, PKNOX2, CTIF, SLBP, ENSCJAP00000069553, HYLS1, LOC100406862, ZNF473
Histone pre-mRNA stem-loop binding, and ERI-1-like, DEDDh 3-5 exonuclease domain: ERI2, ERI1, MIF4GD, CTIF, SLBP, ENSCJAP00000069553
Mixed, incl. HAT, C-terminal dimerisation domain, and Leucine rich repeat: ZNF584, TMEM150B, C7orf33, LRRC61, RNF225, ZBED6CL
